# Nitrotoluene degradation - Lonsdalea populi
KEGG pathway lpop00633
Organism: Lonsdalea populi (Prokaryotes > Bacteria > Enterobacteria > Lonsdalea)
Projected from a reference pathway through KEGG orthologs, so not all of it need apply to this organism.
Class: Metabolism > Xenobiotics biodegradation and metabolism

[Reactions]
* Trinitrotoluene => 4-Hydroxylamino-2,6-dinitrotoluene. Trinitrotoluene + 2 NADPH + 2 H+ <=> 4-Hydroxylamino-2,6-dinitrotoluene + 2 NADP+ + H2O (R08014, EC 1.-.-.-). Catalysed by nitroreductase: nfsA (I6N93_09340).
* Trinitrotoluene => 4-Hydroxylamino-2,6-dinitrotoluene. Trinitrotoluene + 2 NADH + 2 H+ <=> 4-Hydroxylamino-2,6-dinitrotoluene + 2 NAD+ + H2O (R08017, EC 1.-.-.-). Catalysed by nitroreductase: nfsA.
* Trinitrotoluene => 2-Hydroxylamino-4,6-dinitrotoluene. Trinitrotoluene + 2 NADH + 2 H+ <=> 2-Hydroxylamino-4,6-dinitrotoluene + 2 NAD+ + H2O (R08042, EC 1.-.-.-). Catalysed by nitroreductase: nfsA.
